Organism: Paraclostridium benzoelyticum. Proteins placed by automatic annotation (unreviewed entries).

Sub-pathway: ppGpp from GTP
Step 1 of 2: GTP diphosphokinase (EC 2.7.6.5). Genes: VN21_08000 (A0A0M3DJF2)
  GTP + ATP = guanosine 3'-diphosphate 5'-triphosphate + AMP [RHEA:22088]

Not placed at a step:
Other members. Genes: VN21_16205 (A0A0M3DD79), VN21_11305 (A0A0M3DFS1), VN21_13965 (A0A0M3DGG9)

Pathway: ppGpp biosynthesis (purine metabolism) in Paraclostridium benzoelyticum.
